# Bacterial chemotaxis - Petroclostridium sp. X23
KEGG pathway petr02030
Organism: Petroclostridium sp. X23 (Prokaryotes > Bacteria > Clostridia > Petroclostridium)
Derived from the reference map by orthology, which does not show that the pathway is active here.
Class: Cellular Processes > Cell motility

Interactions and regulation (reference wiring, genes placed by orthology):
QKW49_06525 [cheA] group (QKW49_06525 [cheA], QKW49_11925 [cheA], QKW49_11945 [cheA], QKW49_24720 [cheA]) activates QKW49_04905 [cheY] group (QKW49_04905 [cheY], QKW49_04915 [cheY], QKW49_06530 [cheY], QKW49_06780 [cheY], QKW49_10460 [cheY], QKW49_11890 [cheY], QKW49_11895 [cheY], QKW49_11920 [cheY], QKW49_11930 [cheY], QKW49_12000 [cheY], QKW49_12010 [cheY], QKW49_17480 [cheY], QKW49_24665 [cheY]) and QKW49_04880 [cheB] group (QKW49_04880 [cheB], QKW49_06510 [cheB], QKW49_11980 [cheB], QKW49_24715 [cheB]) by phosphorylation.
QKW49_04880 [cheB] group activates and inhibits QKW49_00750 [mcp] group (QKW49_00750 [mcp], QKW49_04330 [mcp], QKW49_04890 [mcp], QKW49_06520 [mcp], QKW49_06610 [mcp], QKW49_06615 [mcp], QKW49_07390 [mcp], QKW49_07540 [mcp], QKW49_08090 [mcp], QKW49_10450 [mcp], QKW49_10545 [mcp], QKW49_10720 [mcp], QKW49_11105 [mcp], QKW49_11140 [mcp], QKW49_11990 [mcp], QKW49_12945 [mcp], QKW49_13890 [mcp], QKW49_14075 [mcp], QKW49_14080 [mcp], QKW49_14860 [mcp], QKW49_16170 [mcp], QKW49_17275 [mcp], QKW49_17485 [mcp], QKW49_19000 [mcp], QKW49_22800 [mcp], QKW49_23925 [mcp]) by demethylation.
QKW49_00750 [mcp] group activates the complex of QKW49_04895 [cheW] group (QKW49_04895 [cheW], QKW49_06620 [cheW], QKW49_10455 [cheW], QKW49_11900 [cheW], QKW49_11985 [cheW], QKW49_17055 [cheW], QKW49_19010 [cheW], QKW49_24215 [cheW], QKW49_24725 [cheW]) + QKW49_06525 [cheA] group.
QKW49_04905 [cheY] group acts indirectly on the complex of fliY + fliM + fliG.
QKW49_04905 [cheY] group dissociates from QKW49_01145 [cheC]/QKW49_24730 [cheC].
QKW49_01145 [cheC]/QKW49_24730 [cheC] binds QKW49_24735 [cheD].
QKW49_24735 [cheD] activates QKW49_00750 [mcp] group.
The complex of fliY + fliM + fliG acts indirectly on the complex of QKW49_00885 [motA]/QKW49_24640 [motA] + QKW49_00880 [motB]/QKW49_24645 [motB].
QKW49_01480 [cheR] group (QKW49_01480 [cheR], QKW49_06150 [cheR], QKW49_06515 [cheR], QKW49_11935 [cheR]) activates and inhibits QKW49_00750 [mcp] group by methylation.
QKW49_08485 [cheX] group (QKW49_08485 [cheX], QKW49_11885 [cheX], QKW49_11910 [cheX], QKW49_11915 [cheX]) inhibits QKW49_04905 [cheY] group by dephosphorylation.
fliY inhibits QKW49_04905 [cheY] group by dephosphorylation.
D-Ribose activates QKW49_01010 [rbsB] group (QKW49_01010 [rbsB], QKW49_06415 [rbsB], QKW49_06435 [rbsB], QKW49_06465 [rbsB], QKW49_08610 [rbsB], QKW49_08630 [rbsB], QKW49_10025 [rbsB], QKW49_13240 [rbsB], QKW49_13280 [rbsB], QKW49_15720 [rbsB], QKW49_19975 [rbsB], QKW49_20060 [rbsB], QKW49_20075 [rbsB], QKW49_20610 [rbsB], QKW49_22350 [rbsB], QKW49_25165 [rbsB]).

Genes:
QKW49_00750: methyl-accepting chemotaxis protein [K03406]
QKW49_04330: methyl-accepting chemotaxis protein [K03406]
QKW49_04890: methyl-accepting chemotaxis protein [K03406]
QKW49_06520: methyl-accepting chemotaxis protein [K03406]
QKW49_06610: methyl-accepting chemotaxis protein [K03406]
QKW49_06615: methyl-accepting chemotaxis protein [K03406]
QKW49_07390: methyl-accepting chemotaxis protein [K03406]
QKW49_07540: methyl-accepting chemotaxis protein [K03406]
QKW49_08090: methyl-accepting chemotaxis protein [K03406]
QKW49_10450: methyl-accepting chemotaxis protein [K03406]
QKW49_10545: methyl-accepting chemotaxis protein [K03406]
QKW49_10720: methyl-accepting chemotaxis protein [K03406]
QKW49_11105: methyl-accepting chemotaxis protein [K03406]
QKW49_11140: methyl-accepting chemotaxis protein [K03406]
QKW49_11990: methyl-accepting chemotaxis protein [K03406]
QKW49_12945: methyl-accepting chemotaxis protein [K03406]
QKW49_13890: methyl-accepting chemotaxis protein [K03406]
QKW49_14075: methyl-accepting chemotaxis protein [K03406]
QKW49_14080: methyl-accepting chemotaxis protein [K03406]
QKW49_14860: methyl-accepting chemotaxis protein [K03406]
QKW49_16170: methyl-accepting chemotaxis protein [K03406]
QKW49_17275: methyl-accepting chemotaxis protein [K03406]
QKW49_17485: methyl-accepting chemotaxis protein [K03406]
QKW49_19000: methyl-accepting chemotaxis protein [K03406]
QKW49_22800: HAMP domain-containing methyl-accepting chemotaxis protein [K03406]
QKW49_23925: methyl-accepting chemotaxis protein [K03406]
QKW49_01010: ABC transporter substrate-binding protein [K10439]
QKW49_06415: substrate-binding domain-containing protein [K10439]
QKW49_06435: ABC transporter substrate-binding protein [K10439]
QKW49_06465: substrate-binding domain-containing protein [K10439]
QKW49_08610: substrate-binding domain-containing protein [K10439]
QKW49_08630: substrate-binding domain-containing protein [K10439]
QKW49_10025: sugar ABC transporter substrate-binding protein [K10439]
QKW49_13240: substrate-binding domain-containing protein [K10439]
QKW49_13280: ABC transporter substrate-binding protein [K10439]
QKW49_15720: substrate-binding domain-containing protein [K10439]
QKW49_19975: sugar ABC transporter substrate-binding protein [K10439]
QKW49_20060: ABC transporter substrate-binding protein [K10439]
QKW49_20075: substrate-binding domain-containing protein [K10439]
QKW49_20610: ABC transporter substrate-binding protein [K10439]
QKW49_22350: substrate-binding domain-containing protein [K10439]
QKW49_25165: ABC transporter substrate-binding protein [K10439]
QKW49_06525: chemotaxis protein CheA [K03407; EC 2.7.13.3]
QKW49_11925: chemotaxis protein CheA [K03407; EC 2.7.13.3]
QKW49_11945: Hpt domain-containing protein [K03407; EC 2.7.13.3]
QKW49_24720: chemotaxis protein CheA [K03407; EC 2.7.13.3]
QKW49_04895: chemotaxis protein CheW [K03408]
QKW49_06620: chemotaxis protein CheW [K03408]
QKW49_10455: chemotaxis protein CheW [K03408]
QKW49_11900: chemotaxis protein CheW [K03408]
QKW49_11985: chemotaxis protein CheW [K03408]
QKW49_17055: chemotaxis protein CheW [K03408]
QKW49_19010: chemotaxis protein CheW [K03408]
QKW49_24215: chemotaxis protein CheW [K03408]
QKW49_24725: chemotaxis protein CheW [K03408]
QKW49_04905: response regulator [K03413]
QKW49_04915: response regulator [K03413]
QKW49_06530: response regulator [K03413]
QKW49_06780: response regulator [K03413]
QKW49_10460: response regulator [K03413]
QKW49_11890: response regulator [K03413]
QKW49_11895: response regulator [K03413]
QKW49_11920: response regulator [K03413]
QKW49_11930: response regulator [K03413]
QKW49_12000: response regulator [K03413]
QKW49_12010: response regulator [K03413]
QKW49_17480: response regulator [K03413]
QKW49_24665: response regulator [K03413]
QKW49_01145: chemotaxis protein CheC [K03410]
QKW49_24730: chemotaxis protein CheC [K03410]
QKW49_08485: chemotaxis protein CheX [K03409]
QKW49_11885: chemotaxis protein CheX [K03409]
QKW49_11910: chemotaxis protein CheX [K03409]
QKW49_11915: chemotaxis protein CheX [K03409]
QKW49_04880: chemotaxis response regulator protein-glutamate methylesterase [K03412; EC 3.1.1.61, 3.5.1.44]
QKW49_06510: chemotaxis response regulator protein-glutamate methylesterase [K03412; EC 3.1.1.61, 3.5.1.44]
QKW49_11980: chemotaxis response regulator protein-glutamate methylesterase [K03412; EC 3.1.1.61, 3.5.1.44]
QKW49_24715: chemotaxis response regulator protein-glutamate methylesterase [K03412; EC 3.1.1.61, 3.5.1.44]
QKW49_24735: chemotaxis protein CheD [K03411; EC 3.5.1.44]
QKW49_01480: protein-glutamate O-methyltransferase CheR [K00575; EC 2.1.1.80]
QKW49_06150: protein-glutamate O-methyltransferase CheR [K00575; EC 2.1.1.80]
QKW49_06515: protein-glutamate O-methyltransferase CheR [K00575; EC 2.1.1.80]
QKW49_11935: protein-glutamate O-methyltransferase CheR [K00575; EC 2.1.1.80]
fliG (QKW49_24590): flagellar motor switch protein FliG [K02410]
fliM (QKW49_24655): flagellar motor switch protein FliM [K02416]
fliY (QKW49_24660): flagellar motor switch phosphatase FliY [K02417]
QKW49_00885: MotA/TolQ/ExbB proton channel family protein [K02556]
QKW49_24640: MotA/TolQ/ExbB proton channel family protein [K02556]
QKW49_00880: OmpA family protein [K02557]
QKW49_24645: OmpA family protein [K02557]
